Fatty acid metabolism

Organism: Sus scrofa
Source: Reactome R-SSC-8978868; GO: fatty acid metabolic process (GO:0006631)

Inferred computationally, by protein orthology, from the curated human pathway; names of forms and residue numbers follow that pathway's proteins.

Part of: Metabolism of lipids
Sub-pathways:
- Carnitine shuttle
- Arachidonate metabolism
- alpha-linolenic (omega3) and linoleic (omega6) acid metabolism
- Fatty acyl-CoA biosynthesis
- Mitochondrial Fatty Acid Beta-Oxidation
- Peroxisomal lipid metabolism

Genes (sub-pathways included) (153): A0A287BCT2, A0A4X1SUH2, A0A5G2QCB1, A0A8D1KQS4, A0A8W4FH73, A0A8W4FHR4, A5A8Z8, ABCC1, ABCD1, ACAA1, ACAA2, ACACA, ACAD10, ACAD11, ACADL, ACADS, ACADVL, ACBD4, ACBD5, ACBD6, ACLY, ACOT11, ACOT12, ACOT13, ACOT7, ACOT8, ACOT9, ACOX1, ACOX2, ACOX3, ACOXL, ACSBG1, ACSBG2, ACSF2, ACSF3, ACSL1, ACSL3, ACSL4, ACSL5, ACSL6, AKR1C1, AKR1C2, AKR1C3, ALDH3A2, ALOX12, ALOX12B, ALOX15, ALOX15B, ALOX5, ALOX5AP, ALOXE3, CBR4, CPT1A, CPT1B, CPT2, CRAT, CROT, CYP1A1, CYP1A2, CYP1B1, CYP2J34, CYP2U1, CYP4A21, CYP4A23, CYP4A24, CYP4A90, CYP4B1, CYP4F22, CYP4F52, CYP8B1, DECR1, DECR2, DPEP1, DPEP2, ECHS1, ECI1, ECI2, EHHADH, ELOVL1, ELOVL2, ELOVL3, ELOVL5, ELOVL6, ELOVL7, EPHX2, FAAH, FADS1, FADS2, FASN, GGT1, GPX4, HACD1, HACD2, HACD3, HACD4, HACL1, HADH, HADHA, HADHB, HAO2, HPGDS, HSD17B12, HSD17B3, HSD17B8, HTD2, LOC100622246, LOC110255311, LOC110255331, LOC110259328, LOC110259329, LTA4H, LTC4S, MAPKAPK2, MCAT, MCEE, MECR, MID1IP1, MLYCD, MMAA, MMUT, MORC2, NDUFAB1, NUDT19, PCTPA, PECR, PHYH, PLA2G4A, PON1, PON2, PON3, PPARD, PPT1, PRKAA2, PRKAB2, PRKAG2, PTGDS, PTGES, PTGES2, PTGES3, PTGIS, PTGS1, PTGS2, RXRA, SCD5, SLC22A5, SLC25A17, SLC25A20, SLC27A2, TBXAS1, TECR, TECRL, THEM5, THRSP